One subsystem of EMBL GEMs Thermoflexus hugenholtzii JAD2, a genome-scale metabolic model of Thermoflexus hugenholtzii JAD2: 9 reactions and 11 genes.
The model file names no subsystems; reactions are grouped by the subsystem or pathway that their identifiers have in BiGG, VMH, KEGG or MetaCyc, so a group may be only a fragment of its pathway.

- NADP+ + D-Serine ⇌ 2-Aminomalonate semialdehyde + H+ + NADPH in the cytosol. D-serine dehydrogenase, encoded by CFB18_RS14350.
- NADP+ + L-Serine ⇌ 2-Aminomalonate semialdehyde + H+ + NADPH in the cytosol. L-serine dehydrogenase (EC 1.1.1.276), encoded by CFB18_RS14350.
- L-Serine + 5,6,7,8-Tetrahydrofolate ⇌ Glycine + H2O + 5,10-Methylenetetrahydrofolate in the cytosol. Glycine hydroxymethyltransferase, reversible (EC 2.1.2.1), encoded by WP_088571714.1.
- Acetyl-CoA + Glycine ⇌ L-2-Amino-3-oxobutanoate + CoA in the cytosol. Glycine C-acetyltransferase (EC 2.3.1.37), encoded by CFB18_RS03135.
- ATP + (R)-Glycerate → D-Glycerate 2-phosphate + ADP + H+ in the cytosol. Glycerate kinase (EC 2.7.1.31), encoded by CFB18_RS11285.
- 3-Phospho-D-glycerate + NAD+ → 3-Phosphohydroxypyruvate + H+ + NADH in the cytosol. Phosphoglycerate dehydrogenase (EC 1.1.1.95), encoded by WP_088570076.1 or CFB18_RS02135.
- 3-Phosphohydroxypyruvate + L-Glutamate → 2-Oxoglutarate + O-Phospho-L-serine in the cytosol. Phosphoserine transaminase (EC 2.6.1.52), encoded by CFB18_RS01725.
- L-Serine → Ammonium + Pyruvate in the cytosol. L-serine deaminase (EC 4.3.1.19), encoded by CFB18_RS00520 or CFB18_RS11355 or CFB18_RS14035.
- NAD+ + L-Threonine → L-2-Amino-3-oxobutanoate + H+ + NADH in the cytosol. L-threonine dehydrogenase (EC 1.1.1.103), encoded by WP_088570363.1.

Genes: CFB18_RS14350, WP_088571714.1, CFB18_RS03135, CFB18_RS11285, WP_088570076.1, CFB18_RS02135, CFB18_RS01725, CFB18_RS00520, CFB18_RS11355, CFB18_RS14035, WP_088570363.1

Subsystem: Glycine and Serine Metabolism